RNA processing > RNA surveillance > mRNA deadenylation-dependent decay > mRNA deadenylation > poly(A)-specific ribonuclease (PARN)
Populus trichocarpa, MapMan bin assignment (PLAZA 5.0)

Identifier: 16.4.2.1.1
Parent bin: RNA processing > RNA surveillance > mRNA deadenylation-dependent decay > mRNA deadenylation

Genes assigned to this bin (1):
- LOC7487549 (poly(A)-specific ribonuclease PARN)
